# Carbon fixation in photosynthetic organisms - Martelella sp. AD-3
KEGG pathway maad00710
Organism: Martelella sp. AD-3 (Prokaryotes > Bacteria > Alphaproteobacteria > Martelella)
Genes are placed on KEGG's reference pathway by orthology. The organism may not use every step.
Class: Metabolism > Energy metabolism

CAM (Crassulacean acid metabolism), light (module M00169, complete in this genome)
Step 1: (S)-Malate <=> Pyruvate + CO2. (S)-Malate + NADP+ <=> Pyruvate + CO2 + NADPH + H+ (R00216, EC 1.1.1.40). Catalysed by malate dehydrogenase (oxaloacetate-decarboxylating)(NADP+): AZF01_03980.
Step 2: Pyruvate => Phosphoenolpyruvate. ATP + Pyruvate + Orthophosphate <=> AMP + Phosphoenolpyruvate + Diphosphate (R00206, EC 2.7.9.1). Catalysed by pyruvate, orthophosphate dikinase: AZF01_14570.

Reductive pentose phosphate cycle (Calvin cycle) (module M00165, partly present)
Step 1: CO2 + D-Ribulose 1,5-bisphosphate => 3-Phospho-D-glycerate. Reaction R00024. No gene is listed for this step.
Step 2: 3-Phospho-D-glycerate => 3-Phospho-D-glyceroyl phosphate. ATP + 3-Phospho-D-glycerate <=> ADP + 3-Phospho-D-glyceroyl phosphate (R01512, EC 2.7.2.3). Catalysed by phosphoglycerate kinase: pgk (AZF01_13395).
Step 3: 3-Phospho-D-glyceroyl phosphate => D-Glyceraldehyde 3-phosphate. D-Glyceraldehyde 3-phosphate + Orthophosphate + NAD+ <=> 3-Phospho-D-glyceroyl phosphate + NADH + H+ (R01061, EC 1.2.1.12). Catalysed by glyceraldehyde 3-phosphate dehydrogenase (phosphorylating): gapA (AZF01_14690).
Step 4: D-Glyceraldehyde 3-phosphate <=> Glycerone phosphate (R01015, EC 5.3.1.1). Catalysed by triosephosphate isomerase (TIM): AZF01_11750.
Step 5: D-Glyceraldehyde 3-phosphate + Glycerone phosphate => D-Fructose 1,6-bisphosphate. D-Fructose 1,6-bisphosphate <=> Glycerone phosphate + D-Glyceraldehyde 3-phosphate (R01068, EC 4.1.2.13). Catalysed by fructose-bisphosphate aldolase, class II: AZF01_10605, AZF01_04350.
Step 6: D-Fructose 1,6-bisphosphate => D-Fructose 6-phosphate. Reaction R00762. No gene is listed for this step.
Step 7: D-Fructose 6-phosphate + D-Glyceraldehyde 3-phosphate <=> D-Erythrose 4-phosphate + D-Xylulose 5-phosphate (R01067, EC 2.2.1.1). Catalysed by transketolase: AZF01_07135, AZF01_17905, AZF01_17910, AZF01_14680.
Step 8: D-Erythrose 4-phosphate + Glycerone phosphate => Sedoheptulose 1,7-bisphosphate. Sedoheptulose 1,7-bisphosphate <=> Glycerone phosphate + D-Erythrose 4-phosphate (R01829, EC 4.1.2.13). Catalysed by fructose-bisphosphate aldolase, class II: AZF01_10605, AZF01_04350.
Step 9: From the product of step 7: D-Erythrose 4-phosphate + D-Fructose 6-phosphate => Sedoheptulose 7-phosphate + D-Glyceraldehyde 3-phosphate. Sedoheptulose 7-phosphate + D-Glyceraldehyde 3-phosphate <=> D-Erythrose 4-phosphate + D-Fructose 6-phosphate (R08575, EC 2.2.1.2). Catalysed by transaldolase: AZF01_20925.
Step 10: From the product of step 8: Sedoheptulose 1,7-bisphosphate => Sedoheptulose 7-phosphate. Reaction R01845. No gene is listed for this step.
Step 11: Sedoheptulose 7-phosphate + D-Glyceraldehyde 3-phosphate <=> D-Ribose 5-phosphate + D-Xylulose 5-phosphate (R01641, EC 2.2.1.1). Catalysed by transketolase: AZF01_07135, AZF01_17905, AZF01_17910, AZF01_14680.
Step 12: D-Ribose 5-phosphate <=> D-Ribulose 5-phosphate (R01056, EC 5.3.1.6). Catalysed by ribose 5-phosphate isomerase A: AZF01_11280.
Step 13: From the product of step 11: D-Xylulose 5-phosphate => D-Ribulose 5-phosphate. D-Ribulose 5-phosphate <=> D-Xylulose 5-phosphate (R01529, EC 5.1.3.1). Catalysed by ribulose-phosphate 3-epimerase: AZF01_11715.
Step 14: D-Ribulose 5-phosphate => D-Ribulose 1,5-bisphosphate. Reaction R01523. No gene is listed for this step.

Further reactions
Oxaloacetate => (S)-Malate. (S)-Malate + NAD+ <=> Oxaloacetate + NADH + H+ (R00342, EC 1.1.1.37). Catalysed by malate dehydrogenase: AZF01_04145.
Oxaloacetate => Phosphoenolpyruvate. ATP + Oxaloacetate <=> ADP + Phosphoenolpyruvate + CO2 (R00341, EC 4.1.1.49). Catalysed by phosphoenolpyruvate carboxykinase (ATP): AZF01_19605.

Modules complete in this genome
CAM (Crassulacean acid metabolism), light (M00169)
